MapMan bin: External stimuli response > toxic compounds > arsenic > vacuolar sequestration
Species: Coffea canephora
Database: MapMan bin assignment (PLAZA 5.0)
Identifier: 26.7.2.4
Parent bin: External stimuli response > toxic compounds > arsenic
Child terms with annotated genes: External stimuli response > toxic compounds > arsenic > vacuolar sequestration > glutathione S-conjugate transporter (2)

External stimuli response > toxic compounds > arsenic > vacuolar sequestration > glutathione S-conjugate transporter (2):
- Cc00_g11250
- Cc09_g08470
